Organism: Tritonibacter mobilis F1926, genome GCF_000376545.2 (Alphaproteobacteria); 10 of 14 orthologous groups of one pathway present.

- GlnS, Glutamyl-tRNA synthetase (COG0008; EC 6.1.1.17): K529_RS02470 (WP_005652488.1, 441 aa), K529_RS06600 (WP_005611685.1, 282 aa), K529_RS07715 (WP_005610499.1, 466 aa)
- HemL, Glutamate-1-semialdehyde aminotransferase (COG0001; EC 5.4.3.8): K529_RS16655 (WP_005634488.1, 436 aa)
- HemB, Delta-aminolevulinic acid dehydratase (porphobilinogen synthase) (COG0113; EC 4.2.1.24): K529_RS06815 (WP_005611565.1, 332 aa)
- HemC, Porphobilinogen deaminase (COG0181; EC 2.5.1.61): K529_RS12125 (WP_046002114.1, 318 aa)
- HemD, Uroporphyrinogen-III synthase (COG1587; EC 4.2.1.75): K529_RS14410 (WP_052032036.1, 245 aa)
- HemE, Uroporphyrinogen-III decarboxylase (COG0407; EC 4.1.1.37): K529_RS12120 (WP_005614294.1, 347 aa)
- HemF, Coproporphyrinogen III oxidase, oxygen-dependent (COG0408; EC 1.3.3.3): K529_RS12140 (WP_040642887.1, 300 aa)
- HemN, Coproporphyrinogen III oxidase, SAM-dependent (COG0635; EC 1.3.98.3): K529_RS12245 (WP_040641756.1, 451 aa), K529_RS14625 (WP_005616150.1, 384 aa), K529_RS17395 (WP_005620796.1, 451 aa)
- HemJ, Protoporphyrinogen oxidase HemJ (COG1981; EC 1.3.99.-): K529_RS14585 (WP_005616139.1, 151 aa)
- HemH, Protoheme ferro-lyase (ferrochelatase) (COG0276; EC 4.99.1.1): K529_RS14775 (WP_005618796.1, 353 aa)
Not found in this genome: HemA (COG0373), FldA (COG0716), HemY (COG1232), CysG2 (COG1648)

Pathway or system: Heme biosynthesis.
